A KEGG organism pathway
Organism: Caminibacter pacificus (Prokaryotes > Bacteria > Campylobacterota > Caminibacter)
Genes are placed on KEGG's reference pathway by orthology. The organism may not use every step.

## Reactions
* O-Phospho-4-hydroxy-L-threonine => 2-Amino-3-oxo-4-phosphonooxybutyrate. O-Phospho-4-hydroxy-L-threonine + NAD+ <=> 2-Amino-3-oxo-4-phosphonooxybutyrate + NADH + H+ (R05681, EC 1.1.1.262). Catalysed by 4-hydroxythreonine-4-phosphate dehydrogenase: C6V80_04260.
* 2-Amino-3-oxo-4-phosphonooxybutyrate => 3-Amino-2-oxopropyl phosphate. 2-Amino-3-oxo-4-phosphonooxybutyrate <=> 3-Amino-2-oxopropyl phosphate + CO2 (R07406, EC 1.1.1.262). Catalysed by 4-hydroxythreonine-4-phosphate dehydrogenase: C6V80_04260.
* 3-Amino-2-oxopropyl phosphate => Pyridoxine phosphate. 3-Amino-2-oxopropyl phosphate + 1-Deoxy-D-xylulose 5-phosphate <=> Pyridoxine phosphate + Orthophosphate + 2 H2O (R05838, EC 2.6.99.2). Catalysed by pyridoxine 5-phosphate synthase: C6V80_04425.
* O-Phospho-4-hydroxy-L-threonine => 4-Hydroxy-L-threonine. O-Phospho-4-hydroxy-L-threonine + H2O <=> 4-Hydroxy-L-threonine + Orthophosphate (R05086, EC 4.2.3.1). Catalysed by threonine synthase: C6V80_07420.

This pathway is Vitamin B6 metabolism - Caminibacter pacificus.
KEGG pathway cpaf00750
Class: Metabolism > Metabolism of cofactors and vitamins
